Protein sumoylation in Pichia inconspicua

Class: Protein modification. Proteins placed by automatic annotation (unreviewed entries).

Other members. Genes: CANINC_003746 (A0A4T0WXP0), CANINC_003256 (A0A4T0WZ56), CANINC_002949 (A0A4T0X093)
